A KEGG organism pathway
Organism: Nestor notabilis (Kea) (Eukaryotes > Animals > Birds > Psittaciformes)
Genes are placed on KEGG's reference pathway by orthology. The organism may not use every step.

## Reactions
Sulfate <=> Adenylyl sulfate. ATP + Sulfate <=> Diphosphate + Adenylyl sulfate (R00529, EC 2.7.7.4). Catalysed by 3'-phosphoadenosine 5'-phosphosulfate synthase: PAPSS2 (104401989), PAPSS1 (104406824).
Adenylyl sulfate => 3'-Phosphoadenylyl sulfate. ATP + Adenylyl sulfate <=> ADP + 3'-Phosphoadenylyl sulfate (R00509, EC 2.7.1.25). Catalysed by 3'-phosphoadenosine 5'-phosphosulfate synthase: PAPSS2, PAPSS1.
3'-Phosphoadenylyl sulfate => Adenylyl sulfate. 3'-Phosphoadenylyl sulfate + H2O <=> Adenylyl sulfate + Orthophosphate (R00508, EC 3.1.3.7). Catalysed by 3'(2'), 5'-bisphosphate nucleotidase: BPNT1 (104400061); Golgi-resident PAP phosphatase: BPNT2 (104404783).
Hydrogen sulfide => S-Sulfanylglutathione. Hydrogen sulfide + Glutathione + Quinone <=> S-Sulfanylglutathione + Hydroquinone (R11929, EC 1.8.5.8). Catalysed by eukaryotic sulfide quinone oxidoreductase: SQOR (104399207).
Methanethiol => Hydrogen sulfide. Methanethiol + Oxygen + H2O <=> Hydrogen sulfide + Formaldehyde + Hydrogen peroxide (R01851, EC 1.8.3.4). Catalysed by methanethiol oxidase: 104399760, 104399945, 104405951.
Thiosulfate => Sulfite. Thiosulfate + Cyanide ion <=> Sulfite + Thiocyanate (R01931, EC 2.8.1.1). Catalysed by thiosulfate/3-mercaptopyruvate sulfurtransferase: TST (104407405), MPST (104409151).

Name of this pathway: Sulfur metabolism - Nestor notabilis (Kea)
KEGG pathway nnt00920
Class: Metabolism > Energy metabolism

Sulfur is an essential element for life and the metabolism of organic sulfur compounds plays an important role in the global sulfur cycle. Sulfur occurs in various oxidation states ranging from +6 in sulfate to -2 in sulfide (H2S). Sulfate reduction can occur in both an energy consuming assimilatory pathway and an energy producing dissimilatory pathway. The assimilatory pathway, which is found in a wide range of organisms, produces reduced sulfur compounds for the biosynthesis of S-containing amino acids and does not lead to direct excretion of sulfide. In the dissimilatory pathway, which is restricted to obligatory anaerobic bacterial and archaeal lineages, sulfate (or sulfur) is the terminal electron acceptor of the respiratory chain producing large quantities of inorganic sulfide. Both pathways start from the activation of sulfate by reaction with ATP to form adenylyl sulfate (APS). In the assimilatory pathway APS is converted to 3'-phosphoadenylyl sulfate (PAPS) and then reduced to sulfite, and sulfite is further reduced to sulfide by the assimilatory sulfite reductase. In the dissimilatory pathway APS is directly reduced to sulfite, and sulfite is further reduced to sulfide by the dissimilatory sulfite reductase. The capacity for oxidation of sulfur is quite widespread among bacteria and archaea, comprising phototrophs and chemolithoautotrophs. The SOX (sulfur-oxidation) system is a well-known sulfur oxidation pathway and is found in both photosynthetic and non-photosynthetic sulfur-oxidizing bacteria. Green sulfur bacteria and purple sulfur bacteria carry out anoxygenic photosynthesis with reduced sulfur compounds such as sulfide and elemental sulfur, as well as thiosulfate (in some species with the SOX system), as the electron donor for photoautotrophic growth. In some chemolithoautotrophic sulfur oxidizers (such as Thiobacillus denitrificans), it has been suggested that dissimilatory sulfur reduction enzymes operate in the reverse direction, forming a sulfur oxidation pathway from sulfite to APS and then to sulfate.
